MapMan bin: Protein biosynthesis > translation initiation > Pre-Initiation Complex (PIC) module > eIF2 Met-tRNA binding factor activity
Species: Panicum hallii
Database: MapMan bin assignment (PLAZA 5.0)
Identifier: 17.4.1.2
Parent bin: Protein biosynthesis > translation initiation > Pre-Initiation Complex (PIC) module
Child terms with annotated genes: Protein biosynthesis > translation initiation > Pre-Initiation Complex (PIC) module > eIF2 Met-tRNA binding factor activity > eIF2 Met-tRNA binding factor complex (5); Protein biosynthesis > translation initiation > Pre-Initiation Complex (PIC) module > eIF2 Met-tRNA binding factor activity > eIF2-GTP hydrolysis activating factor (eIF5) (1); Protein biosynthesis > translation initiation > Pre-Initiation Complex (PIC) module > eIF2 Met-tRNA binding factor activity > eIF2-GDP recycling complex (eIF2B) (6); Protein biosynthesis > translation initiation > Pre-Initiation Complex (PIC) module > eIF2 Met-tRNA binding factor activity > eIF2-regulatory factor (eIF5C) (1); Protein biosynthesis > translation initiation > Pre-Initiation Complex (PIC) module > eIF2 Met-tRNA binding factor activity > eIF2-alpha kinase (GCN2) (1); Protein biosynthesis > translation initiation > Pre-Initiation Complex (PIC) module > eIF2 Met-tRNA binding factor activity > eIF2-alpha kinase co-activator (ILITHYIA/GCN1) (1); Protein biosynthesis > translation initiation > Pre-Initiation Complex (PIC) module > eIF2 Met-tRNA binding factor activity > eIF2-alpha kinase regulator (GCN20) (1)

Protein biosynthesis > translation initiation > Pre-Initiation Complex (PIC) module > eIF2 Met-tRNA binding factor activity > eIF2 Met-tRNA binding factor complex (5):
- Pahal.2G113600
- Pahal.2G489700
- Pahal.8G052300
- Pahal.9G477000
- Pahal.9G499900

Protein biosynthesis > translation initiation > Pre-Initiation Complex (PIC) module > eIF2 Met-tRNA binding factor activity > eIF2-GTP hydrolysis activating factor (eIF5) (1):
- Pahal.1G035400

Protein biosynthesis > translation initiation > Pre-Initiation Complex (PIC) module > eIF2 Met-tRNA binding factor activity > eIF2-GDP recycling complex (eIF2B) (6):
Pahal.1G441300, Pahal.3G435000, Pahal.3G500200, Pahal.4G157300, Pahal.9G152500, Pahal.9G294100

Protein biosynthesis > translation initiation > Pre-Initiation Complex (PIC) module > eIF2 Met-tRNA binding factor activity > eIF2-regulatory factor (eIF5C) (1):
Pahal.8G096100

Protein biosynthesis > translation initiation > Pre-Initiation Complex (PIC) module > eIF2 Met-tRNA binding factor activity > eIF2-alpha kinase (GCN2) (1):
- Pahal.7G201600

Protein biosynthesis > translation initiation > Pre-Initiation Complex (PIC) module > eIF2 Met-tRNA binding factor activity > eIF2-alpha kinase co-activator (ILITHYIA/GCN1) (1):
- Pahal.9G109700

Protein biosynthesis > translation initiation > Pre-Initiation Complex (PIC) module > eIF2 Met-tRNA binding factor activity > eIF2-alpha kinase regulator (GCN20) (1):
Pahal.1G455800
